Vesicle trafficking > post-Golgi trafficking > vesicle tethering > RAB-GTPase membrane association > RAB-GTPase geranylgeranyltransferase (RGT) complex > subunit beta
Chara braunii, MapMan bin assignment (PLAZA 5.0)

Identifier: 22.3.4.4.1.2
Parent bin: Vesicle trafficking > post-Golgi trafficking > vesicle tethering > RAB-GTPase membrane association > RAB-GTPase geranylgeranyltransferase (RGT) complex

Genes assigned to this bin (1):
- CBR_g17690
